Carbohydrate-active enzymes of one genome, by CAZy family (locus or protein name [GenBank protein]).
Glycoside Hydrolases (GH) in 21 proteins; GlycosylTransferases (GT) in 37 proteins; Carbohydrate Esterases (CE) in 3 proteins; Carbohydrate-Binding Modules (CBM) in 6 proteins

GH3 (1): A9404_03960 [ANJ66644.1]
GH5+CBM2+CBM2 (1): A9404_07265 [ANJ67208.1]
GH8 (1): A9404_07280 [ANJ67211.1]
GH13 (1): A9404_07600 [ANJ67265.1]
GH23 (3): A9404_06410 [ANJ67065.1]; A9404_01375 [ANJ66203.1]; A9404_04620 [ANJ66754.1]
GH23+CBM50+CBM50+CBM50 (1): A9404_03725 [ANJ66606.1]
GH24 (1): A9404_00365 [ANJ66037.1]
GH57 (1): A9404_01250 [ANJ66180.1]
GH64 (1): A9404_02095 [ANJ66330.1]
GH73 (1): A9404_12675 [ANJ68112.1]
GH77 (1): A9404_01255 [ANJ68207.1]
GH100 (1): A9404_10350 [ANJ67722.1]
GH103 (1): A9404_06005 [ANJ66992.1]
GH141 (1): A9404_11770 [ANJ67962.1]
GH186 (2): A9404_05235 [ANJ66856.1]; A9404_05250 [ANJ66859.1]
GHnc (1): A9404_06000 [ANJ66991.1]
GT2 (10): A9404_07255 [ANJ68345.1]; A9404_10265 [ANJ68428.1]; A9404_02740 [ANJ66438.1]; A9404_07275 [ANJ67210.1]; A9404_05565 [ANJ68304.1]; A9404_05240 [ANJ66857.1]; A9404_01330 [ANJ66194.1]; A9404_09910 [ANJ67652.1]; A9404_10270 [ANJ67707.1]; A9404_12245 [ANJ68041.1]
GT4 (11): A9404_09595 (fragment) [ANJ68404.1]; A9404_10345 [ANJ67721.1]; A9404_09605 [ANJ67606.1]; A9404_09895 [ANJ67649.1]; A9404_07400 [ANJ67232.1]; A9404_03685 [ANJ66598.1]; A9404_09920 [ANJ67654.1]; A9404_08585 [ANJ67431.1]; A9404_05645 [ANJ68305.1]; A9404_09600 [ANJ67605.1]; A9404_09890 [ANJ67648.1]
GT5 (1): A9404_01235 [ANJ66177.1]
GT19 (1): A9404_00765 [ANJ66105.1]
GT28 (1): A9404_11650 [ANJ67942.1]
GT30 (1): A9404_09930 [ANJ68414.1]
GT35 (2): A9404_06870 [ANJ67144.1]; A9404_06460 [ANJ68326.1]
GT51 (4): A9404_03360 [ANJ68252.1]; A9404_10335 [ANJ67719.1]; A9404_11225 [ANJ67874.1]; A9404_06750 [ANJ67123.1]
GT104 (1): A9404_12485 [ANJ68083.1]
GT107 (1): A9404_03690 [ANJ66599.1]
GT119 (2): A9404_06010 [ANJ68317.1]; A9404_11645 [ANJ68459.1]
GT121 (1): A9404_09915 [ANJ67653.1]
GTnc (1): A9404_02810 [ANJ66451.1]
CE4 (1): A9404_00845 [ANJ66116.1]
CE4+GH153 (1): A9404_07250 [ANJ68344.1]
CE11 (1): A9404_11065 [ANJ67846.1]
CBM48+GH13 (1): A9404_01240 [ANJ66178.1]
CBM50 (3): A9404_07750 [ANJ67289.1]; A9404_11120 [ANJ67857.1]; A9404_10035 [ANJ68418.1]

This is Halothiobacillus diazotrophicus LS2.